Biosynthesis of various plant secondary metabolites - Ralstonia insidiosa
KEGG pathway rin00999
Organism: Ralstonia insidiosa (Prokaryotes > Bacteria > Betaproteobacteria > Ralstonia)
Genes are placed on KEGG's reference pathway by orthology. The organism may not use every step.
Class: Metabolism > Biosynthesis of other secondary metabolites

Reactions:
- L-Methionine => S-Adenosyl-L-methionine. Orthophosphate + Diphosphate + S-Adenosyl-L-methionine <=> ATP + L-Methionine + H2O (R00177, EC 2.5.1.6). Catalysed by S-adenosylmethionine synthetase: metK (ACS15_0049).
- 3-Dehydroshikimate => 3,5-Dehydroshikimate. 3-Dehydroshikimate + NADP+ <=> 3,5-Dehydroshikimate + NADPH + H+ (R12885, EC 1.1.1.25). Catalysed by shikimate dehydrogenase: aroE-2 (ACS15_1412), aroE (ACS15_3059).
